# Starch and sucrose metabolism - Lactococcus taiwanensis
KEGG pathway lti00500
Organism: Lactococcus taiwanensis (Prokaryotes > Bacteria > Bacilli > Lactococcus)
The steps and any description are KEGG's general ones. This genome's genes are matched to them by orthology.
Class: Metabolism > Carbohydrate metabolism

## Glycogen biosynthesis, glucose-1P => glycogen/starch (module M00854, complete in this genome)
Step 1: D-Glucose 1-phosphate => UDP-glucose. UTP + D-Glucose 1-phosphate <=> Diphosphate + UDP-glucose (R00289, EC 2.7.7.9). Catalysed by UTP--glucose-1-phosphate uridylyltransferase: galU (JW886_06330).
Step 2: UDP-glucose => Amylose. Reaction R00292. No gene is listed for this step.
Step 3: From the substrate of step 1: D-Glucose 1-phosphate => ADP-glucose. ATP + D-Glucose 1-phosphate <=> Diphosphate + ADP-glucose (R00948, EC 2.7.7.27). Catalysed by glucose-1-phosphate adenylyltransferase: JW886_03960, glgD (JW886_03965).
Step 4: ADP-glucose => Amylose. ADP-glucose + Amylose <=> ADP + Amylose (R02421, EC 2.4.1.21). Catalysed by starch synthase: glgA (JW886_03970).
Step 5: Amylose <=> Starch (R02110, EC 2.4.1.18). Catalysed by 1,4-alpha-glucan branching enzyme: JW886_01680.

## Further reactions
- Starch => D-Glucose 1-phosphate. Starch + Orthophosphate <=> Amylose + D-Glucose 1-phosphate (R02111, EC 2.4.1.1). Catalysed by glycogen phosphorylase: JW886_03975; 4-alpha-glucanotransferase: JW886_03955.
- D-Glucose => D-Glucose 6-phosphate. ATP + D-Glucose <=> ADP + D-Glucose 6-phosphate (R00299, EC 2.7.1.2). Catalysed by glucokinase: JW886_09480.
- beta-D-Glucose 1-phosphate <=> D-Glucose 6-phosphate (R11310, EC 5.4.2.6). Catalysed by beta-phosphoglucomutase: pgmB (JW886_03045).
- D-Glucose 6-phosphate <=> D-Fructose 6-phosphate (R00771, EC 5.3.1.9). Catalysed by glucose-6-phosphate isomerase: JW886_00525.
- alpha,alpha'-Trehalose 6-phosphate => D-Glucose + D-Glucose 6-phosphate. H2O + alpha,alpha'-Trehalose 6-phosphate <=> D-Glucose + D-Glucose 6-phosphate (R00837, EC 3.2.1.93). Catalysed by trehalose-6-phosphate hydrolase: treC (JW886_02395).
- alpha,alpha-Trehalose => alpha,alpha'-Trehalose 6-phosphate. alpha,alpha-Trehalose + Protein N(pi)-phospho-L-histidine <=> alpha,alpha'-Trehalose 6-phosphate + Protein histidine (R02780, EC 2.7.1.201). Catalysed by sugar PTS system EIIA component: JW886_02385.
- Cellobiose => 6-Phospho-beta-D-glucosyl-(1,4)-D-glucose. Protein N(pi)-phospho-L-histidine + Cellobiose <=> Protein histidine + 6-Phospho-beta-D-glucosyl-(1,4)-D-glucose (R11172, EC 2.7.1.205). Catalysed by cellobiose PTS system EIIA component: JW886_02970; cellobiose PTS system EIIB component: JW886_02965; cellobiose PTS system EIIC component: JW886_01850, JW886_02980, celB (JW886_08505).
- 6-Phospho-beta-D-glucosyl-(1,4)-D-glucose => D-Glucose 6-phosphate + D-Glucose. 6-Phospho-beta-D-glucosyl-(1,4)-D-glucose + H2O <=> D-Glucose + D-Glucose 6-phosphate (R00839, EC 3.2.1.86). Catalysed by 6-phospho-beta-glucosidase: JW886_01865, JW886_02985, JW886_06580, JW886_06710, ascB (JW886_07945), JW886_08500.
- Starch <=> Dextrin + Maltose (R02112, EC 3.2.1.1, 3.2.1.133). Catalysed by alpha-amylase: JW886_05720; cyclomaltodextrinase / maltogenic alpha-amylase / neopullulanase: JW886_08000.
- Maltose => D-Glucose. Maltose + H2O <=> 2 D-Glucose (R00028, EC 3.2.1.20). Catalysed by alpha-glucosidase: JW886_03980, JW886_07985.
- Maltose => D-Glucose + beta-D-Glucose 1-phosphate. Maltose + Orthophosphate <=> D-Glucose + beta-D-Glucose 1-phosphate (R01555, EC 2.4.1.8). Catalysed by maltose phosphorylase: JW886_07980.
- Maltose => Maltose 6'-phosphate. Protein N(pi)-phospho-L-histidine + Maltose <=> Protein histidine + Maltose 6'-phosphate (R04111, EC 2.7.1.208). Catalysed by sugar PTS system EIIA component: JW886_02385.
- Maltose => D-Glucose + Amylose. Amylose + n D-Glucose <=> n Maltose (R05196, EC 2.4.1.25). Catalysed by 4-alpha-glucanotransferase: JW886_03955.
- Cyclomaltodextrin => Maltodextrin. Cyclomaltodextrin + H2O <=> Maltodextrin (R03122, EC 3.2.1.54). Catalysed by cyclomaltodextrinase / maltogenic alpha-amylase / neopullulanase: JW886_08000.
- Maltodextrin => Maltose. Maltodextrin + H2O <=> Maltose (R11262, EC 3.2.1.1, 3.2.1.133). Catalysed by alpha-amylase: JW886_05720; cyclomaltodextrinase / maltogenic alpha-amylase / neopullulanase: JW886_08000.
- Sucrose => D-Glucose + D-Fructose. Sucrose + H2O <=> D-Fructose + D-Glucose (R00801, EC 3.2.1.20). Catalysed by alpha-glucosidase: JW886_03980, JW886_07985.
- D-Fructose => D-Fructose 6-phosphate. ATP + D-Fructose <=> ADP + D-Fructose 6-phosphate (R00760, EC 2.7.1.4). Catalysed by fructokinase: JW886_06700.

## Modules complete in this genome
- Glycogen biosynthesis, glucose-1P => glycogen/starch (M00854)
